Organism: Winogradskyella psychrotolerans RS-3. Proteins placed by automatic annotation (unreviewed entries).

Sub-pathway: 2-amino-4-hydroxy-6-hydroxymethyl-7,8-dihydropteridine diphosphate from 7,8-dihydroneopterin triphosphate
Step 3 of 4: dihydroneopterin aldolase (EC 4.1.2.25). Genes: ADIWIN_3056 (S7VP00)
  7,8-dihydroneopterin = 6-hydroxymethyl-7,8-dihydropterin + glycolaldehyde [RHEA:10540]

Sub-pathway: 7,8-dihydrofolate from 2-amino-4-hydroxy-6-hydroxymethyl-7,8-dihydropteridine diphosphate and 4-aminobenzoate
Step 1 of 2: dihydropteroate synthase (EC 2.5.1.15). Genes: ADIWIN_2426 (S7VR99)
  (7,8-dihydropterin-6-yl)methyl diphosphate + 4-aminobenzoate = 7,8-dihydropteroate + diphosphate [RHEA:19949]

Sub-pathway: 5,6,7,8-tetrahydrofolate from 7,8-dihydrofolate
Step 1 of 1: dihydrofolate reductase (EC 1.5.1.3). Genes: ADIWIN_2256 (S7X9D4)
  (6S)-5,6,7,8-tetrahydrofolate + NADP(+) = 7,8-dihydrofolate + NADPH + H(+) [RHEA:15009]

Not placed at a step:
Other members. Genes: ADIWIN_3265 (S7VM28)

Pathway: tetrahydrofolate biosynthesis (cofactor biosynthesis) in Winogradskyella psychrotolerans RS-3.
